A KEGG organism pathway
Organism: Tannerella serpentiformis (Prokaryotes > Bacteria > Bacteroidota > Tannerella)
Genes are placed on KEGG's reference pathway by orthology. The organism may not use every step.
Only part of this genome's gene assignments is listed here.

Reactions
- di-trans,poly-cis-Undecaprenyl diphosphate => di-trans,poly-cis-Undecaprenyl phosphate. di-trans,poly-cis-Undecaprenyl diphosphate + H2O <=> di-trans,poly-cis-Undecaprenyl phosphate + Orthophosphate (R05627, EC 3.6.1.27). Catalysed by undecaprenyl-diphosphatase: BCB71_08990; undecaprenyl-diphosphatase: BCB71_06350.

This pathway is Teichoic acid biosynthesis - Tannerella serpentiformis.
KEGG pathway toh00552
Class: Metabolism > Glycan biosynthesis and metabolism
